N(7)-methylguanine-tRNA biosynthesis in Leptospira biflexa serovar Patoc strain 'Patoc 1 (Paris)'

Class: tRNA modification. Proteins placed by automatic annotation (unreviewed entries).

Member: tRNA (guanine(46)-N(7))-methyltransferase (EC 2.1.1.33). Genes: trmB (LEPBI_I2896, B0SNV3)
  guanosine(46) in tRNA + S-adenosyl-L-methionine = N(7)-methylguanosine(46) in tRNA + S-adenosyl-L-homocysteine [RHEA:42708]
